Subunit: FGF9
Organism: Homo sapiens

Predicted complexes listed under this subunit:
FGF16, FGF9, FGF20 [hu.MAP3]
FGF9, FGF20 [hu.MAP2, hu.MAP3]